Organism: Schrenkiella parvula
Source: MapMan bin assignment (PLAZA 5.0)

Genes assigned to this bin (1):
- Sp6g32070

MapMan bin: Chromatin organisation > post-translational histone modification > PRC1 bifunctional histone ubiquitination and methylation reader complex > core components > regulatory component EMF1
Identifier: 12.3.6.1.3
Parent bin: Chromatin organisation > post-translational histone modification > PRC1 bifunctional histone ubiquitination and methylation reader complex > core components
